Cell cycle organisation > mitosis and meiosis
Coffea canephora, MapMan bin assignment (PLAZA 5.0)

Identifier: 13.3
Parent bin: Cell cycle organisation
Child terms with annotated genes: Cell cycle organisation > mitosis and meiosis > chromatin condensation (8); Cell cycle organisation > mitosis and meiosis > chromosome segregation (16); Cell cycle organisation > mitosis and meiosis > metaphase to anaphase transition (19); Cell cycle organisation > mitosis and meiosis > sister chromatid separation (40); Cell cycle organisation > mitosis and meiosis > meiotic recombination (64)

Cell cycle organisation > mitosis and meiosis > chromatin condensation (8):
- Cc06_g23360
- Cc06_g18890
- Cc03_g01780
- Cc07_g13300
- Cc07_g03380
- Cc03_g01540
- Cc07_g07020
- Cc05_g03670

Cell cycle organisation > mitosis and meiosis > chromosome segregation (16):
Cc05_g01720 Cc02_g39140 Cc06_g09650 Cc06_g02850 Cc04_g12560 Cc04_g03580 Cc02_g36490 Cc02_g15410 Cc04_g03220 Cc03_g11260 Cc02_g22580 Cc02_g22230 Cc04_g07860 Cc03_g01810 Cc05_g07520 Cc05_g14960

Cell cycle organisation > mitosis and meiosis > metaphase to anaphase transition (19):
Cc06_g16370 Cc02_g00420 Cc01_g11370 Cc02_g31350 Cc03_g02160 Cc11_g12720 Cc08_g04380 Cc07_g09670 Cc08_g13760 Cc02_g12490 Cc02_g06280 Cc05_g10990 Cc02_g07630 Cc05_g01430 Cc04_g15930 Cc01_g06110 Cc01_g06160 Cc10_g10070 Cc01_g06180

Cell cycle organisation > mitosis and meiosis > sister chromatid separation (40):
- Cc00_g04280
- Cc00_g18670
- Cc00_g33070
- Cc01_g05640
- Cc01_g08340
- Cc01_g08350
- Cc01_g10360
- Cc01_g15520
- Cc01_g15530
- Cc01_g18290
- Cc01_g18300
- Cc01_g20100
- Cc02_g05730
- Cc02_g06140
- Cc02_g09440
- Cc02_g10720
- Cc02_g13030
- Cc02_g19760
- Cc02_g22260
- Cc02_g23590
- Cc02_g27380
- Cc05_g07490
- Cc06_g06510
- Cc07_g00590
- Cc07_g03930
- Cc08_g00030
- Cc08_g11470
- Cc08_g11750
- Cc08_g11770
- Cc09_g00310
- Cc09_g04200
- Cc09_g06560
- Cc09_g06600
- Cc10_g00160
- Cc10_g02010
- Cc10_g10510
- Cc10_g11730
- Cc10_g11800
- Cc11_g12460
- Cc11_g16480

Cell cycle organisation > mitosis and meiosis > meiotic recombination (64):
Cc00_g06540, Cc00_g07660, Cc01_g03500, Cc01_g03530, Cc01_g10010, Cc01_g14730, Cc01_g15850, Cc01_g19550, Cc01_g21750, Cc02_g00600, Cc02_g02990, Cc02_g03100, Cc02_g04490, Cc02_g06550, Cc02_g13300, Cc02_g22770, Cc02_g24070, Cc02_g27560, Cc02_g29470, Cc02_g31000, Cc02_g37210, Cc02_g38050, Cc03_g04350, Cc03_g07180, Cc03_g08470,
Cc03_g09140, Cc03_g10760, Cc04_g05890, Cc04_g08300, Cc04_g08450, Cc04_g10870, Cc04_g11480, Cc04_g11830, Cc05_g10710, Cc05_g13960, Cc05_g14850, Cc06_g00810, Cc06_g05460, Cc06_g05940, Cc06_g06720, Cc06_g10870, Cc06_g11960, Cc06_g13200, Cc06_g13270, Cc06_g14750, Cc07_g00780, Cc07_g01890, Cc07_g11010, Cc07_g11910, Cc07_g12560,
Cc07_g13160, Cc07_g16660, Cc07_g19240, Cc08_g05150, Cc08_g12230, Cc08_g15260, Cc09_g04930, Cc09_g07650, Cc10_g07230, Cc10_g08640, Cc10_g14800, Cc11_g10340, Cc11_g15240, Cc11_g15560
